CMP-3-deoxy-D-manno-octulosonate biosynthesis

Organism: Capsella grandiflora
Source: CgrandifloraCyc enzyme list, placed on PMN pathways by enzyme name (computationally predicted pathway/genome database)

Identifier: PWY-1269
Synonyms: CMP-Kdo biosynthesis I
Pathway class: CMP-3-deoxy-D-manno-octulosonate Biosynthesis
Linked pathways: CMP-3-deoxy-β-D-manno-octulosonate -> Kdo transfer to lipid IVA I
Evidence in the reference record: experimental

Summary (from the reference record of this pathway):
This pathway is almost identical to CMP-KDO biosynthesis II (from D-arabinose 5-phosphate), were it not for the first step (D-arabinose 5-phosphate ← D-ribulose 5-phosphate) which has not been shown to exist in plants yet. The existence of a potential arabinose 5-phosphate isomerase has however been postulated, and a gene sharing sequence homology with the E. coli gene (kdsD) encoding this enzyme has been brought forward [PMID 15070398].

Steps:
1. D-ribulose 5-phosphate => aldehydo-D-arabinose 5-phosphate (EC 5.3.1.13; DARAB5PISOM-RXN)
   enzyme: D-arabinose 5-phosphate isomerase, encoded by Cagra.1742s0051
2. aldehydo-D-arabinose 5-phosphate <=> D-arabinofuranose 5-phosphate (RXN-16804; spontaneous)
3. D-arabinofuranose 5-phosphate + H2O + phosphoenolpyruvate => 3-deoxy-D-manno-octulosonate 8-phosphate + phosphate (EC 2.5.1.55; KDO-8PSYNTH-RXN)
   enzyme: 3-deoxy-D-manno-octulosonate 8-phosphate synthase, encoded by Cagra.0824s0006, Cagra.1725s0024
4. 3-deoxy-D-manno-octulosonate 8-phosphate + H2O => 3-deoxy-α-D-manno-2-octulosonate + phosphate (EC 3.1.3.45; KDO-8PPHOSPHAT-RXN)
   no enzyme is linked to this step in the database
5. 3-deoxy-α-D-manno-2-octulosonate + CTP => CMP-3-deoxy-β-D-manno-octulosonate + diphosphate (EC 2.7.7.38; CPM-KDOSYNTH-RXN)
   enzyme: 3-deoxy-manno-octulosonate cytidylyltransferase, encoded by Cagra.0946s0035

Genes (4): Cagra.1742s0051, Cagra.0824s0006, Cagra.1725s0024, Cagra.0946s0035
